Glycolate biosynthesis in Palleronia abyssalis

Class: Organic acid metabolism. Proteins placed by automatic annotation (unreviewed entries).

Sub-pathway: glycolate from 2-phosphoglycolate
Step 1 of 1: phosphoglycolate phosphatase (EC 3.1.3.18). Genes: gph_3 (PAA8504_03165, A0A2R8BYU1)
  2-phosphoglycolate + H2O = glycolate + phosphate [RHEA:14369]
